L-methionine biosynthesis via de novo pathway in Fregata magnificens

Class: Amino-acid biosynthesis. Proteins placed by automatic annotation (unreviewed entries).

Other members. Genes: Bhmt (FREMAG_R06807, A0A850VUM2)
